AGORA2 Collinsella tanakaei YIT 12063: Fructose and mannose metabolism
Organism: Collinsella tanakaei YIT 12063
10 reactions and 12 genes.

1. D-Fructose 1-Phosphate D-Glyceraldehyde-3-Phosphate-Lyase (FBA2), EC 4.1.2.13
   D-Fructose 1-phosphate <-> Dihydroxyacetone phosphate + D-Glyceraldehyde  (cytosol)
   Genes: g.27481.CDS.2111 or g.27481.CDS.109

2. L-fuculose 1-phosphate aldolase (FCLPA), EC 4.1.2.17
   L-Fuculose 1-phosphate <-> Dihydroxyacetone phosphate + (S)-lactaldehyde  (cytosol)
   Genes: g.27481.CDS.409

3. Triokinase (TRIOK), EC 2.7.1.28
   ATP + D-Glyceraldehyde -> ADP + Glyceraldehyde 3-phosphate + H+  (cytosol)
   Genes: g.27481.CDS.1680

4. L-fucose isomerase (FCI), EC 5.3.1.25
   L-fucose <-> L-fuculose  (cytosol)
   Genes: g.27481.CDS.15

5. Hexokinase (D-Mannose:ATP) (HEX4), EC 2.7.1.1, 2.7.1.7
   ATP + D-Mannose -> ADP + H+ + D-Mannose 6-phosphate  (cytosol)

6. Mannose-6-Phosphate Isomerase (MAN6PI), EC 5.3.1.8
   D-Mannose 6-phosphate <-> D-Fructose 6-phosphate  (cytosol)
   Genes: g.27481.CDS.1869 or g.27481.CDS.1831

7. mannitol-1-phosphate 5-dehydrogenase (M1PD), EC 1.1.1.17
   D-Mannitol 1-phosphate + NAD+ <-> D-Fructose 6-phosphate + H+ + NADH  (cytosol)
   Genes: g.27481.CDS.1716 or g.27481.CDS.1716

8. rhamnulokinase (RMK), EC 2.7.1.5
   ATP + L-Rhamnulose -> ADP + H+ + L-Rhamnulose 1-phosphate  (cytosol)
   Genes: g.27481.CDS.217

9. xylose isomerase (XYLI2), EC 5.3.1.5
   D-glucose <-> D-Fructose  (cytosol)
   Genes: g.27481.CDS.154

10. Hexokinase (D-Fructose:ATP) (HEX7), EC 2.7.1.1, 2.7.1.4
   ATP + D-Fructose -> ADP + D-Fructose 6-phosphate + H+  (cytosol)
   Genes: g.27481.CDS.1092 or g.27481.CDS.1515